AGORA2 Acinetobacter pittii AP 882: Inositol phosphate metabolism
Organism: Acinetobacter pittii AP 882
3 reactions and 1 gene.

reaction | equation | compartment | EC | gene rule | PMID
MI1PP: Myo-Inositol 1-Phosphatase | H2O + 1D-myo-inositol 1-phosphate(2-) -> myo-inositol + phosphate | cytosol | 3.1.3.25 | Acinetobacter_pittii_AP_882__.RAST.CDS.557 | -
MI3PP: Myo-Inositol 3-Phosphatase | H2O + 1D-myo-inositol 3-phosphate(2-) -> myo-inositol + phosphate | cytosol | 3.1.3.25 | Acinetobacter_pittii_AP_882__.RAST.CDS.557 | -
MI4PP: Myo-Inositol 4-Phosphatase | H2O + 1D-myo-inositol 4-phosphate(2-) -> myo-inositol + phosphate | cytosol | 3.1.3.25 | Acinetobacter_pittii_AP_882__.RAST.CDS.557 | -